Organism: Verrucomicrobium spinosum DSM 4136 JCM 18804, genome GCF_000172155.1 (Verrucomicrobiota); 3 of 6 orthologous groups of one pathway present.

- PpsA, Phosphoenolpyruvate synthase/pyruvate phosphate dikinase (COG0574; EC 2.7.9.1;EC 2.7.9.2): VSP_RS03360 (WP_009958744.1, 838 aa), VSP_RS19560 (WP_009962814.1, 990 aa)
- PckG, Phosphoenolpyruvate carboxykinase, GTP-dependent (COG1274; EC 4.1.1.32): VSP_RS25475 (WP_009964253.1, 592 aa)
- SuhB, Archaeal fructose-1,6-bisphosphatase (COG0483; EC 3.1.3.11): VSP_RS18125 (WP_009962467.1, 252 aa)
Not found in this genome: PckA (COG1866), Fbp (COG0158), FbpC (COG3855)

Pathway or system: Gluconeogenesis.
